Fatty acid beta-oxidation in Trypanosoma equiperdum

Class: Lipid metabolism. Proteins placed by automatic annotation (unreviewed entries).

Other members. Genes: TEOVI_000875900 (A0A1G4I110)
